One subsystem of Path2Models BMID000000142380, a genome-scale metabolic model of uncultured Sulfuricurvum sp. RIFRC-1: 1 reaction and 4 genes.
The model assigns no subsystems; reactions are grouped by the KEGG pathway of their KEGG reaction, so a group may be only a fragment of its pathway. Arrows are two-way because the pipeline did not curate directions.

1. Acetyl-CoA:carbon-dioxide ligase (ADP-forming), EC 6.4.1.2
   H(+) + malonyl-CoA(5-) + ADP + phosphate ⇌ acetyl-CoA(4-) + ATP + bicarbonate  (intracellular)
   Genes: B649_01660 or B649_04720 or B649_11220 or B649_11225

Genes: B649_01660, B649_04720, B649_11220, B649_11225

Subsystem: Aflatoxin biosynthesis